Regulatory network of nutrient accumulation

Organism: Glycine soja
Source: Plant Reactome R-GSO-9626305

Inferred computationally, by protein orthology, from the curated rice pathway; names of forms and residue numbers follow that pathway's proteins.

Part of: Seed development
Child pathways:
- Starch biosynthesis

Steps (the source gives no order; links and order are inferred where one step's product is used by another):

Step 1. Synthesis of highly branched alpha-glucan
a 1,4-alpha-D-glucan -> a 1,4-alpha-D-glucan
Compartment: plastid stroma
Catalysed by: BE, 1,4-alpha-glucan branching enzyme activity (EC 2.4.1.18)
Where:
  a 1,4-alpha-D-glucan = (1->4)-alpha-D-glucan
  BE = any of LOC114408512, Homologues of SBEIII
  Homologues of SBEIII = any of LOC114400846, LOC114407177
Followed by: step 4, step 2

Step 2. Synthesis of amylose
ADP-alpha-D-glucose + a 1,4-alpha-D-glucan -> ADP + amylose
Compartment: plastid stroma
Catalysed by: Homologues of WAXY, alpha-1,4-glucan glucosyltransferase (NDP-glucose donor) activity (EC 2.4.1.242)
Where:
  ADP-alpha-D-glucose = ADP alpha-D-glucoside
  Homologues of WAXY = any of LOC114401655, LOC114390674, LOC114418264, LOC114369174
Followed by: step 3

Step 3. Conversion of amylose to amylopectin
amylose -> amylopectin
Compartment: plastid stroma

Step 4. Synthesis of amylopectin
a 1,4-alpha-D-glucan -> amylopectin
Compartment: plastid stroma
Catalysed by: LOC114372154, isoamylase activity (EC 3.2.1.68)

Step 5. Conversion of Rab5a:GDP into Rab5a:GTP
Rab5a:GDP [Golgi-associated vesicle] + GTP [cytosol] -> Rab5a:GTP [Golgi-associated vesicle] + GDP [cytosol]
Activated by: GPA3-VPS9a complex [trans-Golgi network membrane]
Where:
  Rab5a:GDP = complex of Homologues of Rab5a, GDP
  Homologues of Rab5a = any of LOC114396650, LOC114382494
  Rab5a:GTP = complex of Homologues of Rab5a, GTP
  GPA3-VPS9a complex = complex of LOC114403691, Ghost homologue of VPS9a
Followed by: step 6

Step 6. Physical interaction of GPA3 with Rab5a via VPS9a
GPA3-VPS9a complex [trans-Golgi network membrane] + Rab5a:GTP [Golgi-associated vesicle] -> GPA3-VPS9a-Rab5a:GTP [Golgi-associated vesicle]
Where:
  GPA3-VPS9a-Rab5a:GTP = complex of GPA3-VPS9a complex, Rab5a:GTP

Members (sub-pathways included) (51): LOC114369174, LOC114370224, LOC114372035, LOC114372154, LOC114374137, LOC114377208, LOC114377458, LOC114380557, LOC114380740, LOC114382494, LOC114383737, LOC114384500, LOC114384785, LOC114386609, LOC114390674, LOC114391767, LOC114393768, LOC114394013, LOC114396202, LOC114396650, LOC114397560, LOC114399249, LOC114399696, LOC114400126, LOC114400846, LOC114401326, LOC114401655, LOC114402087, LOC114402539, LOC114403463, LOC114403691, LOC114406838, LOC114407177, LOC114407493, LOC114408459, LOC114408512, LOC114408630, LOC114409257, LOC114410289, LOC114412653, LOC114413647, LOC114414478, LOC114414641, LOC114415294, LOC114415558, LOC114418264, LOC114420151, LOC114420751, LOC114421208, LOC114421465, LOC114423385